DTTP biosynthesis in Aquabacterium soli

Class: Pyrimidine metabolism. Proteins placed by automatic annotation (unreviewed entries).

Member: thymidylate synthase (EC 2.1.1.45). Genes: thyA (EIP75_11390, A0A426VBG1)
  dUMP + (6R)-5,10-methylene-5,6,7,8-tetrahydrofolate = 7,8-dihydrofolate + dTMP [RHEA:12104]
